Organism: Catenulispora acidiphila DSM 44928. Proteins placed by automatic annotation (unreviewed entries).

Member: cytochrome-c oxidase (EC 7.1.1.9). Genes: Caci_1668 (C7QBL2)
  4 Fe(II)-[cytochrome c] + O2 + 8 H(+)(in) = 4 Fe(III)-[cytochrome c] + 2 H2O + 4 H(+)(out) [RHEA:11436]

Pathway: oxidative phosphorylation (energy metabolism) in Catenulispora acidiphila DSM 44928.
